Cell wall organisation > hemicellulose > xylan > biosynthesis > xylosyltransferase activities > xylosyltransferase (IRX9)
Oryza alta, MapMan bin assignment (PLAZA 5.0)

Identifier: 21.2.2.1.3.1
Parent bin: Cell wall organisation > hemicellulose > xylan > biosynthesis > xylosyltransferase activities

Genes assigned to this bin (14):
GWHGAZTO001892, GWHGAZTO004365, GWHGAZTO007453, GWHGAZTO023469, GWHGAZTO027739, GWHGAZTO032520, GWHGAZTO036142, GWHGAZTO041152, GWHGAZTO053337, GWHGAZTO056708, GWHGAZTO081360, GWHGAZTO081572, GWHGAZTO085075, GWHGAZTO093196
